# Protein biosynthesis > ribosome biogenesis > small ribosomal subunit (SSU) > SSU processome > pre-40S ribosomal subunit nuclear assembly > UtpB module > assembly factor (UTP21)

Organism: Trifolium pratense
Source: MapMan bin assignment (PLAZA 5.0)

Genes assigned to this bin (1):
- TPR.G21348

Identifier: 17.1.3.2.1.3.2
Parent bin: Protein biosynthesis > ribosome biogenesis > small ribosomal subunit (SSU) > SSU processome > pre-40S ribosomal subunit nuclear assembly > UtpB module
